Pyridoxal 5'-phosphate salvage in Aquipseudomonas alcaligenes NBRC 14159

Class: Cofactor metabolism. Proteins placed by automatic annotation (unreviewed entries).

Sub-pathway: pyridoxal 5'-phosphate from pyridoxine 5'-phosphate
Step 1 of 1: pyridoxal 5'-phosphate synthase (EC 1.4.3.5). Genes: pdxH (PA6_013_00220, U2ZNB3), pdxH (PA6_027_00480, U2ZR98)
  pyridoxine 5'-phosphate + O2 = pyridoxal 5'-phosphate + H2O2 [RHEA:15149]
  pyridoxamine 5'-phosphate + O2 + H2O = pyridoxal 5'-phosphate + H2O2 + NH4(+) [RHEA:15817]
